# Cell cycle organisation > organelle division > mitochondrion and peroxisome division > mitochondrial fission factor (NETWORK/ELM1)

Organism: Brassica oleracea
Source: MapMan bin assignment (PLAZA 5.0)

Genes assigned to this bin (3):
- BolC2t07151H
- BolC9t59823H
- BolC9t58298H

Identifier: 13.6.2.4
Parent bin: Cell cycle organisation > organelle division > mitochondrion and peroxisome division
